Pathway: Biosynthesis of unsaturated fatty acids - Streptomyces galilaeus
KEGG pathway sgal01040
Organism: Streptomyces galilaeus (Prokaryotes > Bacteria > Actinomycetota > Streptomyces)
Genes are placed on KEGG's reference pathway by orthology. The organism may not use every step.
Class: Metabolism > Lipid metabolism

Reactions
* Palmitoyl-CoA => Hexadecanoic acid. Palmitoyl-CoA + H2O <=> CoA + Hexadecanoic acid (R01274, EC 3.1.2.20). Catalysed by acyl-CoA thioesterase II: CP966_03685, CP966_13225.
* Octadecanoyl-[acyl-carrier protein] => Oleoyl-[acyl-carrier protein]. Octadecanoyl-[acyl-carrier protein] + 2 Reduced ferredoxin + Oxygen + 2 H+ <=> Oleoyl-[acyl-carrier protein] + 2 Oxidized ferredoxin + 2 H2O (R03370, EC 1.14.19.2). Catalysed by acyl-[acyl-carrier protein] desaturase: CP966_30850.
* Stearoyl-CoA => Oleoyl-CoA. Stearoyl-CoA + 2 Ferrocytochrome b5 + Oxygen + 2 H+ <=> Oleoyl-CoA + 2 Ferricytochrome b5 + 2 H2O (R02222, EC 1.14.19.1). Catalysed by stearoyl-CoA desaturase (Delta-9 desaturase): CP966_14960.
* Palmitoyl-CoA => Palmitoleoyl-CoA. Palmitoyl-CoA + 2 Ferrocytochrome b5 + Oxygen + 2 H+ <=> Palmitoleoyl-CoA + 2 Ferricytochrome b5 + 2 H2O (R12173, EC 1.14.19.1). Catalysed by stearoyl-CoA desaturase (Delta-9 desaturase): CP966_14960.
